MapMan bin: Solute transport > channels > copper cation channel (COPT)
Species: Anthoceros agrestis
Database: MapMan bin assignment (PLAZA 5.0)
Identifier: 24.3.12
Parent bin: Solute transport > channels

Genes assigned to this bin (2):
- AagrBONN_evm.TU.Sc2ySwM_228.672
- AagrBONN_evm.TU.Sc2ySwM_228.681
